A KEGG organism pathway
Organism: Corynebacterium imitans (Prokaryotes > Bacteria > Actinomycetota > Corynebacterium)
The steps and any description are KEGG's general ones. This genome's genes are matched to them by orthology.
Only part of this genome's gene assignments is listed here.

## Reaction sequence 1
1) UDP-glucose <=> UDP-alpha-D-galactose (R00291, EC 5.1.3.2). Catalysed by UDP-glucose 4-epimerase: CIMIT_01430, CIMIT_07225.
2) UDP-alpha-D-galactose <=> UDP-alpha-D-galactofuranose (R00505, EC 5.4.99.9). Catalysed by UDP-galactopyranose mutase: CIMIT_11140.

## Further reactions
  alpha-D-Galactose => alpha-D-Galactose 1-phosphate. ATP + alpha-D-Galactose <=> ADP + alpha-D-Galactose 1-phosphate (R01092, EC 2.7.1.6). Catalysed by galactokinase: CIMIT_08535.
  D-Tagatose 6-phosphate <=> D-Tagatose 1,6-bisphosphate. D-Tagatose 6-phosphate + ATP <=> D-Tagatose 1,6-bisphosphate + ADP (R03236, EC 2.7.1.11). Catalysed by ATP-dependent phosphofructokinase / diphosphate-dependent phosphofructokinase: CIMIT_05215.
  alpha-D-Glucose <=> alpha-D-Glucose 6-phosphate. ATP + alpha-D-Glucose <=> ADP + alpha-D-Glucose 6-phosphate (R01786, EC 2.7.1.2). Catalysed by glucokinase: CIMIT_08275.
  Sucrose => D-Glucose + D-Fructose. Sucrose + H2O <=> D-Fructose + D-Glucose (R00801, EC 3.2.1.26). Catalysed by beta-fructofuranosidase: CIMIT_04575.
  Raffinose => Melibiose. Raffinose + H2O <=> Melibiose + D-Fructose (R02410, EC 3.2.1.26). Catalysed by beta-fructofuranosidase: CIMIT_04575.
  Stachyose => D-Gal alpha 1->6D-Gal alpha 1->6D-Glucose. Stachyose + H2O <=> D-Gal alpha 1->6D-Gal alpha 1->6D-Glucose + D-Fructose (R03635, EC 3.2.1.26). Catalysed by beta-fructofuranosidase: CIMIT_04575.
  D-Glucose 1-phosphate <=> UDP-glucose. UTP + D-Glucose 1-phosphate <=> Diphosphate + UDP-glucose (R00289, EC 2.7.7.9). Catalysed by UTP--glucose-1-phosphate uridylyltransferase: CIMIT_03570.
  D-Glucose 1-phosphate <=> alpha-D-Glucose 6-phosphate (R00959, EC 5.4.2.2). Catalysed by phosphoglucomutase: CIMIT_09770.

The pathway described above: Galactose metabolism - Corynebacterium imitans
KEGG pathway cii00052
Class: Metabolism > Carbohydrate metabolism

## Modules complete in this genome
  UDP-Galf biosynthesis, UDP-Glc => UDP-Galf (M01004)
